EMBL GEMs Stenotrophomonas daejeonensis JCM 16244: Murein Biosynthesis
Organism: Stenotrophomonas daejeonensis JCM 16244
12 reactions and 8 genes.
The model file names no subsystems; reactions are grouped by the subsystem or pathway that their identifiers have in BiGG, VMH, KEGG or MetaCyc, so a group may be only a fragment of its pathway.

- H2O + Two linked disacharide pentapeptide and tripeptide murein units (uncrosslinked, middle of chain) => D-Alanine + Two linked disacharide tetrapeptide and tripeptide murein units (uncrosslinked, middle of chain) in the periplasm. Murein D,D-carboxypeptidase (murein5p3p) (periplasm) (EC 3.4.16.4), encoded by WP_057641139.1.
- H2O + Two linked disacharide tetrapeptide and tripeptide murein units (uncrosslinked, middle of chain) => D-Alanine + Two linked disacharide tripeptide murein units (uncrosslinked, middle of chain) in the periplasm. Murein L,D-carboxypeptidase (murein4p3p) (periplasm) (EC 3.4.17.13), no gene assigned.
- 2 Undecaprenyl-diphospho-N-acetylmuramoyl-(N-acetylglucosamine)-L-ala-D-glu-meso-2,6-diaminopimeloyl-D-ala-D-ala [cytosol] => 2 H+ [cytosol] + 2 Undecaprenyl diphosphate [cytosol] + Two linked disacharide pentapeptide murein units (uncrosslinked, middle of chain) [periplasm]. Murein polymerizing transglycosylase, encoded by WP_057640152.1 or WP_057640289.1 or WP_057641447.1 or WP_057641727.1 or (WP_057640152.1 and WP_057641983.1) or (WP_057641447.1 and WP_057641983.1) or (WP_057641727.1 and WP_057641983.1).
- Two linked disacharide pentapeptide murein units (uncrosslinked, middle of chain) => D-Alanine + Two disacharide linked murein units, pentapeptide crosslinked tetrapeptide (A2pm->D-ala) (middle of chain) in the periplasm. Murein crosslinking transpeptidase 1A:(A2pm->D-ala) (periplasm), encoded by WP_057640152.1 or WP_057640644.1 or WP_057641143.1 or WP_057641727.1.
- H2O + Two disacharide linked murein units, pentapeptide crosslinked tetrapeptide (A2pm->D-ala) (middle of chain) => D-Alanine + Two disacharide linked murein units, tetrapeptide corsslinked tetrapeptide (A2pm->D-ala) (middle of chain) in the periplasm. Murein D,D-carboxypeptidase (murein5px4p) (periplasm) (EC 3.4.16.4), encoded by WP_057641139.1.
- Two linked disacharide pentapeptide murein units (uncrosslinked, middle of chain) => D-Alanyl-D-alanine + Two disacharide linked murein units, pentapeptide corsslinked tripeptide (A2pm->A2pm) (middle of chain) in the periplasm. Murein crosslinking transpeptidase 1B:(A2pm->A2pm) (periplasm), encoded by WP_057640152.1 or WP_057641727.1.
- H2O + Two linked disacharide pentapeptide murein units (uncrosslinked, middle of chain) => D-Alanine + Two linked disacharide pentapeptide and tetrapeptide murein units (uncrosslinked, middle of chain) in the periplasm. Murein D,D-carboxypeptidase (murein5p5p) (periplasm) (EC 3.4.16.4), encoded by WP_057641139.1.
- H2O + Two linked disacharide pentapeptide and tetrapeptide murein units (uncrosslinked, middle of chain) => D-Alanine + Two linked disacharide tetrapeptide murein units (uncrosslinked, middle of chain) in the periplasm. Murein D,D-carboxypeptidase (murein5p4p) (periplasm) (EC 3.4.16.4), encoded by WP_057641139.1.
- H2O + Two linked disacharide tetrapeptide murein units (uncrosslinked, middle of chain) => D-Alanine + Two linked disacharide tetrapeptide and tripeptide murein units (uncrosslinked, middle of chain) in the periplasm. Murein L,D-carboxypeptidase (murein4p4p) (periplasm) (EC 3.4.17.13), no gene assigned.
- Undecaprenyl-diphospho-N-acetylmuramoyl-(N-acetylglucosamine)-L-ala-D-glu-meso-2,6-diaminopimeloyl-D-ala-D-ala [cytosol] + Two linked disacharide pentapeptide murein units (uncrosslinked, middle of chain) [periplasm] => H+ [cytosol] + Undecaprenyl diphosphate [cytosol] + Three linked disacharide pentapeptide murein units (uncrosslinked, middle of chain) [periplasm]. Murein polymerizing transglycosylase 2 (three linked units), encoded by WP_057640152.1 or WP_057640289.1 or WP_057641447.1 or WP_057641727.1 or (WP_057640152.1 and WP_057641983.1) or (WP_057641447.1 and WP_057641983.1) or (WP_057641727.1 and WP_057641983.1).
- Three linked disacharide pentapeptide murein units (uncrosslinked, middle of chain) => 2 D-Alanine + Three disacharide linked murein units (pentapeptide crosslinked tetrapeptide (A2pm->D-ala) tetrapeptide corsslinked tetrapeptide (A2pm->D-ala)) (middle of chain) in the periplasm. Murein crosslinking transpeptidase 1A:(A2pm->D-ala) (periplasm), encoded by WP_057640152.1 or WP_057640644.1 or WP_057641143.1 or WP_057641727.1.
- H2O + Three disacharide linked murein units (pentapeptide crosslinked tetrapeptide (A2pm->D-ala) tetrapeptide corsslinked tetrapeptide (A2pm->D-ala)) (middle of chain) => D-Alanine + Three disacharide linked murein units (tetrapeptide crosslinked tetrapeptide (A2pm->D-ala) & tetrapeptide corsslinked tetrapeptide (A2pm->D-ala)) (middle of chain) in the periplasm. Murein D,D-carboxypeptidase (murein5px4px4p) (periplasm) (EC 3.4.16.4), encoded by WP_057641139.1.